Organism: Elaeis guineensis
Source: MapMan bin assignment (PLAZA 5.0)

Large subunit (3):
p5.00_sc00069_p0023 p5.00_sc01271_p0001 p5.00_sc00099_p0019

Small subunit (2):
p5.00_sc00019_p0044, p5.00_sc00044_p0128

MapMan bin: RNA biosynthesis > RNA polymerase II-dependent transcription > transcription initiation > TFIIa basal transcription factor heterodimer
Identifier: 15.3.3.1
Parent bin: RNA biosynthesis > RNA polymerase II-dependent transcription > transcription initiation
Child terms with annotated genes: RNA biosynthesis > RNA polymerase II-dependent transcription > transcription initiation > TFIIa basal transcription factor heterodimer > large subunit (3); RNA biosynthesis > RNA polymerase II-dependent transcription > transcription initiation > TFIIa basal transcription factor heterodimer > small subunit (2)
